One subsystem of AGORA2 Proteus vulgaris CICC, a genome-scale metabolic model of Proteus vulgaris CICC, version 2.01: 20 reactions and 21 genes.
Reactions are grouped by the subsystem they have in other AGORA2 strains.

- ADP [cytoplasm] + 4 H+ [periplasm] + phosphate [cytoplasm] => ATP [cytoplasm] + H2O [cytoplasm] + 3 H+ [cytoplasm]. ATP synthase (four protons for one ATP), periplasmatic, no gene assigned.
- 2 H+ [cytoplasm] + 0.5 O2 [cytoplasm] + Ubiquinol-8 [cytoplasm] => H2O [cytoplasm] + 2 H+ [periplasm] + Ubiquinone-8 [cytoplasm]. cytochrome oxidase bd (ubiquinol-8: 2 protons), periplasmatic, no gene assigned.
- Formate [cytoplasm] + 3 H+ [cytoplasm] + Ubiquinone-8 [cytoplasm] => CO2 [cytoplasm] + 2 H+ [periplasm] + Ubiquinol-8 [cytoplasm]. formate dehydrogenase (quinone-8: 2 protons), periplasmatic, no gene assigned.
- Reduced ferredoxin + NADP+ <=> Oxidized ferredoxin + H+ + NADPH in the cytoplasm. ferredoxin oxidoreductase (EC 1.18.1.2), encoded by Proteus_vulgaris_CICC__.RAST.CDS.2421. MetaNetX MNXR2293.
- Hydrogen [cytoplasm] + 2 H+ [cytoplasm] + Ubiquinone-8 [cytoplasm] => 2 H+ [periplasm] + Ubiquinol-8 [cytoplasm]. hydrogenase (ubiquinone-8: 2 protons), periplasmatic, no gene assigned.
- H+ + NADH + Ubiquinone-8 => NAD+ + Ubiquinol-8 in the cytoplasm. NADH dehydrogenase (ubiquinone-8 ) (EC 1.6.5.3), encoded by Proteus_vulgaris_CICC__.RAST.CDS.3549. MetaNetX MNXR83430.
- 4.5 H+ [cytoplasm] + NADH [cytoplasm] + Ubiquinone-8 [cytoplasm] => 3.5 H+ [periplasm] + NAD+ [cytoplasm] + Ubiquinol-8 [cytoplasm]. NADH dehydrogenase (ubiquinone-8 & 3.5 protons), periplasmatic, no gene assigned.
- 2 H+ [cytoplasm] + Nitrate [cytoplasm] + Ubiquinol-8 [cytoplasm] => H2O [cytoplasm] + 2 H+ [periplasm] + Nitrite [cytoplasm] + Ubiquinone-8 [cytoplasm]. Nitrate reductase (Ubiquinol-8), periplasmatic, no gene assigned.
- 5 H+ + 3 NADH + Nitrite => 2 H2O + 3 NAD+ + Ammonium in the cytoplasm. nitrite Reductase (NADH) (EC 1.7.1.15), encoded by Proteus_vulgaris_CICC__.RAST.CDS.639 and unknown gene and Proteus_vulgaris_CICC__.RAST.CDS.640. MetaNetX MNXR83471.
- 5 H+ + 3 NADPH + Nitrite => 2 H2O + 3 NADP+ + Ammonium in the cytoplasm. Nitrite reductase (NADP) (EC 1.7.1.4), encoded by Proteus_vulgaris_CICC__.RAST.CDS.640 or Proteus_vulgaris_CICC__.RAST.CDS.639. MetaNetX MNXR83472.
- 2 H+ [cytoplasm] + Menaquinol 8 [cytoplasm] + 0.5 O2 [cytoplasm] => H2O [cytoplasm] + 2 H+ [periplasm] + Menaquinone 8 [cytoplasm]. cytochrome oxidase bd (menaquinol-8: 2 protons), periplasmatic, no gene assigned.
- Hydrogen [cytoplasm] + 2 H+ [cytoplasm] + Menaquinone 8 [cytoplasm] => 2 H+ [periplasm] + Menaquinol 8 [cytoplasm]. Hydrogenase (menaquinone8: 2 protons), periplasmatic, no gene assigned.
- Dimethyl sulfoxide + Menaquinol 8 => Dimethyl sulfide + H2O + Menaquinone 8 in the cytoplasm. Dimethyl sulfoxide reductase (Menaquinol 8) (EC 1.8.5.3), encoded by (Proteus_vulgaris_CICC__.RAST.CDS.951 or Proteus_vulgaris_CICC__.RAST.CDS.1147 or Proteus_vulgaris_CICC__.RAST.CDS.341 or Proteus_vulgaris_CICC__.RAST.CDS.304 or Proteus_vulgaris_CICC__.RAST.CDS.1728) and (Proteus_vulgaris_CICC__.RAST.CDS.1148 or Proteus_vulgaris_CICC__.RAST.CDS.952 or Proteus_vulgaris_CICC__.RAST.CDS.305 or Proteus_vulgaris_CICC__.RAST.CDS.340 or Proteus_vulgaris_CICC__.RAST.CDS.1729) and (Proteus_vulgaris_CICC__.RAST.CDS.303 or Proteus_vulgaris_CICC__.RAST.CDS.950 or Proteus_vulgaris_CICC__.RAST.CDS.1146 or Proteus_vulgaris_CICC__.RAST.CDS.342 or Proteus_vulgaris_CICC__.RAST.CDS.1727). MetaNetX MNXR26703.
- H+ + Menaquinone 8 + NADH => Menaquinol 8 + NAD+ in the cytoplasm. NADH dehydrogenase (menaquinone-8 & 0 protons) (EC 1.6.5.3), encoded by Proteus_vulgaris_CICC__.RAST.CDS.3549. MetaNetX MNXR83428.
- 2 H+ [cytoplasm] + Menaquinol 8 [cytoplasm] + Nitrate [cytoplasm] => H2O [cytoplasm] + 2 H+ [periplasm] + Menaquinone 8 [cytoplasm] + Nitrite [cytoplasm]. Nitrate reductase (Menaquinol-8), periplasmatic, no gene assigned.
- H+ + Menaquinol 8 + Trimethylamine N-oxide => H2O + Menaquinone 8 + trimethylamine in the cytoplasm. Trimethylamine N-oxide reductase (menaquinol 8) (EC 1.6.6.9), encoded by (Proteus_vulgaris_CICC__.RAST.CDS.1147 or Proteus_vulgaris_CICC__.RAST.CDS.951 or Proteus_vulgaris_CICC__.RAST.CDS.1728 or Proteus_vulgaris_CICC__.RAST.CDS.341 or Proteus_vulgaris_CICC__.RAST.CDS.304) and (Proteus_vulgaris_CICC__.RAST.CDS.950 or Proteus_vulgaris_CICC__.RAST.CDS.1146 or Proteus_vulgaris_CICC__.RAST.CDS.342 or Proteus_vulgaris_CICC__.RAST.CDS.1727 or Proteus_vulgaris_CICC__.RAST.CDS.303) and (Proteus_vulgaris_CICC__.RAST.CDS.1148 or Proteus_vulgaris_CICC__.RAST.CDS.952 or Proteus_vulgaris_CICC__.RAST.CDS.305 or Proteus_vulgaris_CICC__.RAST.CDS.340 or Proteus_vulgaris_CICC__.RAST.CDS.1729). MetaNetX MNXR26708.
- 2-Demethylmenaquinol 8 + Dimethyl sulfoxide => 2-Demethylmenaquinone 8 + Dimethyl sulfide + H2O in the cytoplasm. Dimethyl sulfoxide reductase (Demethylmenaquinol 8) (EC 1.8.5.3), encoded by (Proteus_vulgaris_CICC__.RAST.CDS.1148 or Proteus_vulgaris_CICC__.RAST.CDS.952 or Proteus_vulgaris_CICC__.RAST.CDS.340 or Proteus_vulgaris_CICC__.RAST.CDS.305 or Proteus_vulgaris_CICC__.RAST.CDS.1729) and (Proteus_vulgaris_CICC__.RAST.CDS.303 or Proteus_vulgaris_CICC__.RAST.CDS.1146 or Proteus_vulgaris_CICC__.RAST.CDS.950 or Proteus_vulgaris_CICC__.RAST.CDS.1727 or Proteus_vulgaris_CICC__.RAST.CDS.342) and (Proteus_vulgaris_CICC__.RAST.CDS.951 or Proteus_vulgaris_CICC__.RAST.CDS.1147 or Proteus_vulgaris_CICC__.RAST.CDS.304 or Proteus_vulgaris_CICC__.RAST.CDS.341 or Proteus_vulgaris_CICC__.RAST.CDS.1728). MetaNetX MNXR26772.
- 2-Demethylmenaquinone 8 + Hydrogen => 2-Demethylmenaquinol 8 in the cytoplasm. Hydrogenase (Demethylmenaquinone-8: 2 protons) (EC 1.12.99.6), encoded by Proteus_vulgaris_CICC__.RAST.CDS.1859 and Proteus_vulgaris_CICC__.RAST.CDS.1862. MetaNetX MNXR69268.
- 2-Demethylmenaquinol 8 + H+ + Trimethylamine N-oxide => 2-Demethylmenaquinone 8 + H2O + trimethylamine in the cytoplasm. Trimethylamine N-oxide reductase (demethylmenaquinol 8) (EC 1.6.6.9), encoded by (Proteus_vulgaris_CICC__.RAST.CDS.341 or Proteus_vulgaris_CICC__.RAST.CDS.304 or Proteus_vulgaris_CICC__.RAST.CDS.1728 or Proteus_vulgaris_CICC__.RAST.CDS.951 or Proteus_vulgaris_CICC__.RAST.CDS.1147) and (Proteus_vulgaris_CICC__.RAST.CDS.303 or Proteus_vulgaris_CICC__.RAST.CDS.342 or Proteus_vulgaris_CICC__.RAST.CDS.1727 or Proteus_vulgaris_CICC__.RAST.CDS.1146 or Proteus_vulgaris_CICC__.RAST.CDS.950) and (Proteus_vulgaris_CICC__.RAST.CDS.305 or Proteus_vulgaris_CICC__.RAST.CDS.340 or Proteus_vulgaris_CICC__.RAST.CDS.1729 or Proteus_vulgaris_CICC__.RAST.CDS.1148 or Proteus_vulgaris_CICC__.RAST.CDS.952). MetaNetX MNXR26771.
- 2-Demethylmenaquinone 8 + H+ + NADH => 2-Demethylmenaquinol 8 + NAD+ in the cytoplasm. NADH dehydrogenase (demethylmenaquinone-8 & 0 protons) (EC 1.6.5.3), encoded by Proteus_vulgaris_CICC__.RAST.CDS.3549. MetaNetX MNXR26765.

Genes: Proteus_vulgaris_CICC__.RAST.CDS.951, Proteus_vulgaris_CICC__.RAST.CDS.1147, Proteus_vulgaris_CICC__.RAST.CDS.341, Proteus_vulgaris_CICC__.RAST.CDS.304, Proteus_vulgaris_CICC__.RAST.CDS.1728, Proteus_vulgaris_CICC__.RAST.CDS.1148, Proteus_vulgaris_CICC__.RAST.CDS.952, Proteus_vulgaris_CICC__.RAST.CDS.305, Proteus_vulgaris_CICC__.RAST.CDS.340, Proteus_vulgaris_CICC__.RAST.CDS.1729, Proteus_vulgaris_CICC__.RAST.CDS.303, Proteus_vulgaris_CICC__.RAST.CDS.950, Proteus_vulgaris_CICC__.RAST.CDS.1146, Proteus_vulgaris_CICC__.RAST.CDS.342, Proteus_vulgaris_CICC__.RAST.CDS.1727, Proteus_vulgaris_CICC__.RAST.CDS.2421, Proteus_vulgaris_CICC__.RAST.CDS.1859, Proteus_vulgaris_CICC__.RAST.CDS.1862, Proteus_vulgaris_CICC__.RAST.CDS.3549, Proteus_vulgaris_CICC__.RAST.CDS.639, Proteus_vulgaris_CICC__.RAST.CDS.640

Subsystem: Respiration